# Tyrosine metabolism - Myotis yumanensis (Yuma myotis)
KEGG pathway myum00350
Organism: Myotis yumanensis (Yuma myotis) (Eukaryotes > Animals > Mammals > Chiroptera)
Derived from the reference map by orthology, which does not show that the pathway is active here.
Class: Metabolism > Amino acid metabolism

## Catecholamine biosynthesis, tyrosine => dopamine => noradrenaline => adrenaline (module M00042, complete in this genome)
Step 1: L-Tyrosine => 3,4-Dihydroxy-L-phenylalanine. L-Tyrosine + Oxygen <=> 3,4-Dihydroxy-L-phenylalanine + H2O (R00731, EC 1.14.18.1). Catalysed by tyrosinase: TYR (139017425). Alternatively: Tetrahydrobiopterin + L-Tyrosine + Oxygen <=> 3,4-Dihydroxy-L-phenylalanine + Dihydrobiopterin + H2O (R01815, EC 1.14.16.2). Catalysed by tyrosine 3-monooxygenase: TH (139018537).
Step 2: 3,4-Dihydroxy-L-phenylalanine => Dopamine. 3,4-Dihydroxy-L-phenylalanine <=> Dopamine + CO2 (R02080, EC 4.1.1.28). Catalysed by aromatic-L-amino-acid/L-tryptophan decarboxylase: DDC (139016589).
Step 3: Dopamine => L-Noradrenaline. Dopamine + 2 Ascorbate + Oxygen <=> L-Noradrenaline + 2 Monodehydroascorbate + H2O (R02535, EC 1.14.17.1). Catalysed by dopamine beta-monooxygenase: DBH (139020364).
Step 4: L-Noradrenaline => L-Adrenaline. S-Adenosyl-L-methionine + L-Noradrenaline <=> S-Adenosyl-L-homocysteine + L-Adrenaline (R02533, EC 2.1.1.28). Catalysed by phenylethanolamine N-methyltransferase: PNMT (138993876).

## Thyroid hormone biosynthesis, tyrosine => triiodothyronine/thyroxine (module M00043, complete in this genome)
Step 1: L-Tyrosine => 3-Iodo-L-tyrosine. Hydroiodic acid + 3-Iodo-L-tyrosine <=> Iodine + L-Tyrosine (R03539, EC 1.11.1.8). Catalysed by thyroid peroxidase: TPO (139019657).
Step 2: 3-Iodo-L-tyrosine => 3,5-Diiodo-L-tyrosine. Hydroiodic acid + 3,5-Diiodo-L-tyrosine <=> 3-Iodo-L-tyrosine + Iodine (R03973, EC 1.11.1.8). Catalysed by thyroid peroxidase: TPO.
Step 3: 3,5-Diiodo-L-tyrosine => Triiodothyronine. 3-Iodo-L-tyrosine + 3,5-Diiodo-L-tyrosine + Hydrogen peroxide <=> Triiodothyronine + Dehydroalanine + 2 H2O (R03953, EC 1.11.1.8). Catalysed by thyroid peroxidase: TPO.
Step 4: From the product of step 2: 3,5-Diiodo-L-tyrosine => Thyroxine. 2 3,5-Diiodo-L-tyrosine + Hydrogen peroxide <=> Thyroxine + Dehydroalanine + 2 H2O (R03208, EC 1.11.1.8). Catalysed by thyroid peroxidase: TPO.

## Tyrosine degradation, tyrosine => homogentisate (module M00044, partly present)
Step 1: L-Tyrosine => 3-(4-Hydroxyphenyl)pyruvate. L-Tyrosine + 2-Oxoglutarate <=> 3-(4-Hydroxyphenyl)pyruvate + L-Glutamate (R00734, EC 2.6.1.1, 2.6.1.5). Catalysed by tyrosine aminotransferase: TAT (138996894); aspartate aminotransferase, cytoplasmic: GOT1L1 (139004882), GOT1 (139021828); aspartate aminotransferase, mitochondrial: GOT2 (138996739). Alternatively: L-Tyrosine + H2O + Oxygen <=> 3-(4-Hydroxyphenyl)pyruvate + Ammonia + Hydrogen peroxide (R00729, EC 1.4.3.2). Catalysed by L-amino-acid oxidase: IL4I1 (139000097), 139002384.
Step 2: 3-(4-Hydroxyphenyl)pyruvate => Homogentisate. Reaction R02521. No gene is listed for this step.
Step 3: Homogentisate => 4-Maleylacetoacetate. Homogentisate + Oxygen <=> 4-Maleylacetoacetate (R02519, EC 1.13.11.5). Catalysed by homogentisate 1,2-dioxygenase: HGD (139002171).
Step 4: 4-Maleylacetoacetate <=> 4-Fumarylacetoacetate (R03181, EC 5.2.1.2). Catalysed by maleylacetoacetate isomerase: GSTZ1 (139010932).
Step 5: 4-Fumarylacetoacetate => Acetoacetate + Fumarate. Acetoacetate + Fumarate <=> 4-Fumarylacetoacetate + H2O (R01364, EC 3.7.1.2). Catalysed by fumarylacetoacetase: FAH (138998388).

## Further reactions
  3,4-Dihydroxyphenylacetaldehyde => 3,4-Dihydroxyphenylacetate. 3,4-Dihydroxyphenylacetaldehyde + NAD+ + H2O <=> 3,4-Dihydroxyphenylacetate + NADH + H+ (R03300, EC 1.2.1.5). Catalysed by aldehyde dehydrogenase (NAD(P)+): ALDH3A1 (138994190), 139018824, ALDH3B1 (139018827).
  3,4-Dihydroxyphenylacetate => Homovanillate. S-Adenosyl-L-methionine + 3,4-Dihydroxyphenylacetate <=> S-Adenosyl-L-homocysteine + Homovanillate (R03304, EC 2.1.1.6). Catalysed by catechol O-methyltransferase: COMT (138998039), 139017303.
  3,4-Dihydroxyphenylacetaldehyde => 3,4-Dihydroxyphenylacetate. 3,4-Dihydroxyphenylacetaldehyde + NADP+ + H2O <=> 3,4-Dihydroxyphenylacetate + NADPH + H+ (R03302, EC 1.2.1.5). Catalysed by aldehyde dehydrogenase (NAD(P)+): ALDH3A1, 139018824, ALDH3B1.
  L-Dopachrome <=> 5,6-Dihydroxyindole-2-carboxylate (R03673, EC 5.3.3.12). Catalysed by dopachrome tautomerase: DCT (139004958).
  5,6-Dihydroxyindole-2-carboxylate => 5,6-Indolequinone-2-carboxylic acid. 2 5,6-Dihydroxyindole-2-carboxylate + Oxygen <=> 2 5,6-Indolequinone-2-carboxylic acid + 2 H2O (R08965, EC 1.14.18.-). Catalysed by tyrosinase-related protein 1: TYRP1 (139020546).
  5,6-Dihydroxyindole => Indole-5,6-quinone. 2 5,6-Dihydroxyindole + Oxygen <=> 2 Indole-5,6-quinone + 2 H2O (R04884, EC 1.14.18.1). Catalysed by tyrosinase: TYR.
  L-Tyrosine => Tyramine. L-Tyrosine <=> Tyramine + CO2 (R00736, EC 4.1.1.28). Catalysed by aromatic-L-amino-acid/L-tryptophan decarboxylase: DDC.
  Tyramine => 4-Hydroxyphenylacetaldehyde. Tyramine + H2O + Oxygen <=> 4-Hydroxyphenylacetaldehyde + Ammonia + Hydrogen peroxide (R02382, EC 1.4.3.21). Catalysed by primary-amine oxidase: AOC2 (138993757), AOC3 (138994084), 138994382.
  4-Hydroxyphenylacetaldehyde <=> 4-Hydroxyphenylacetate. 4-Hydroxyphenylacetaldehyde + NAD+ + H2O <=> 4-Hydroxyphenylacetate + NADH + H+ (R02695, EC 1.2.1.5). Catalysed by aldehyde dehydrogenase (NAD(P)+): ALDH3A1, 139018824, ALDH3B1.
  3-Fumarylpyruvate => Pyruvate + Fumarate. 3-Fumarylpyruvate + H2O <=> Fumarate + Pyruvate (R01085, EC 3.7.1.5). Catalysed by acylpyruvate hydrolase: FAHD1 (139009203).
  4-Hydroxyphenylacetaldehyde <=> 4-Hydroxyphenylacetate. 4-Hydroxyphenylacetaldehyde + NADP+ + H2O <=> 4-Hydroxyphenylacetate + NADPH + H+ (R02697, EC 1.2.1.5). Catalysed by aldehyde dehydrogenase (NAD(P)+): ALDH3A1, 139018824, ALDH3B1.
  L-Tyrosine => Dopaquinone. 3,4-Dihydroxy-L-phenylalanine + L-Tyrosine + Oxygen <=> Dopaquinone + 3,4-Dihydroxy-L-phenylalanine + H2O (R02078, EC 1.14.18.1). Catalysed by tyrosinase: TYR.
  3-(4-Hydroxyphenyl)pyruvate <=> 2-Hydroxy-3-(4-hydroxyphenyl)propenoate (R03342, EC 5.3.2.1). Catalysed by phenylpyruvate tautomerase: MIF (138997663).
  Dopamine => 3,4-Dihydroxyphenylacetaldehyde. Dopamine + H2O + Oxygen <=> 3,4-Dihydroxyphenylacetaldehyde + Ammonia + Hydrogen peroxide (R04300, EC 1.4.3.21). Catalysed by primary-amine oxidase: AOC2, AOC3, 138994382.
  Dopamine => 3-Methoxytyramine. S-Adenosyl-L-methionine + Dopamine <=> S-Adenosyl-L-homocysteine + 3-Methoxytyramine (R04301, EC 2.1.1.6). Catalysed by catechol O-methyltransferase: COMT, 139017303.
  3-Methoxy-4-hydroxyphenylacetaldehyde => Homovanillate. 3-Methoxy-4-hydroxyphenylacetaldehyde + NAD+ + H2O <=> Homovanillate + NADH + H+ (R04888, EC 1.2.1.5). Catalysed by aldehyde dehydrogenase (NAD(P)+): ALDH3A1, 139018824, ALDH3B1.
  3-Methoxy-4-hydroxyphenylacetaldehyde => Homovanillate. 3-Methoxy-4-hydroxyphenylacetaldehyde + NADP+ + H2O <=> Homovanillate + NADPH + H+ (R04889, EC 1.2.1.5). Catalysed by aldehyde dehydrogenase (NAD(P)+): ALDH3A1, 139018824, ALDH3B1.
  3,4-Dihydroxymandelaldehyde <=> 3,4-Dihydroxymandelate. 3,4-Dihydroxymandelaldehyde + NAD+ + H2O <=> 3,4-Dihydroxymandelate + NADH + H+ (R04882, EC 1.2.1.5). Catalysed by aldehyde dehydrogenase (NAD(P)+): ALDH3A1, 139018824, ALDH3B1.
  3,4-Dihydroxymandelate <=> 3-Methoxy-4-hydroxymandelate. S-Adenosyl-L-methionine + 3,4-Dihydroxymandelate <=> S-Adenosyl-L-homocysteine + 3-Methoxy-4-hydroxymandelate (R04887, EC 2.1.1.6). Catalysed by catechol O-methyltransferase: COMT, 139017303.
  3,4-Dihydroxymandelaldehyde <=> 3,4-Dihydroxymandelate. 3,4-Dihydroxymandelaldehyde + NADP+ + H2O <=> 3,4-Dihydroxymandelate + NADPH + H+ (R04883, EC 1.2.1.5). Catalysed by aldehyde dehydrogenase (NAD(P)+): ALDH3A1, 139018824, ALDH3B1.
  L-Noradrenaline => L-Normetanephrine. S-Adenosyl-L-methionine + L-Noradrenaline <=> S-Adenosyl-L-homocysteine + L-Normetanephrine (R02534, EC 2.1.1.6). Catalysed by catechol O-methyltransferase: COMT, 139017303.
  3-Methoxy-4-hydroxyphenylglycolaldehyde => 3-Methoxy-4-hydroxymandelate. 3-Methoxy-4-hydroxyphenylglycolaldehyde + NAD+ + H2O <=> 3-Methoxy-4-hydroxymandelate + NADH + H+ (R04891, EC 1.2.1.5). Catalysed by aldehyde dehydrogenase (NAD(P)+): ALDH3A1, 139018824, ALDH3B1.
  3-Methoxy-4-hydroxyphenylglycolaldehyde => 3-Methoxy-4-hydroxymandelate. 3-Methoxy-4-hydroxyphenylglycolaldehyde + NADP+ + H2O <=> 3-Methoxy-4-hydroxymandelate + NADPH + H+ (R04892, EC 1.2.1.5). Catalysed by aldehyde dehydrogenase (NAD(P)+): ALDH3A1, 139018824, ALDH3B1.
  L-Adrenaline => L-Metanephrine. S-Adenosyl-L-methionine + L-Adrenaline <=> S-Adenosyl-L-homocysteine + L-Metanephrine (R02920, EC 2.1.1.6). Catalysed by catechol O-methyltransferase: COMT, 139017303.
  3,4-Dihydroxyphenylethyleneglycol <=> 3,4-Dihydroxymandelaldehyde. 3,4-Dihydroxyphenylethyleneglycol + NAD+ <=> 3,4-Dihydroxymandelaldehyde + NADH + H+ (R04880, EC 1.1.1.1). Catalysed by S-(hydroxymethyl)glutathione dehydrogenase / alcohol dehydrogenase: 138993239; alcohol dehydrogenase 1/7: 138993201; alcohol dehydrogenase 6: 138993212; alcohol dehydrogenase 4: 138993231.
  3,4-Dihydroxyphenylethyleneglycol => 3-Methoxy-4-hydroxyphenylethyleneglycol. S-Adenosyl-L-methionine + 3,4-Dihydroxyphenylethyleneglycol <=> S-Adenosyl-L-homocysteine + 3-Methoxy-4-hydroxyphenylethyleneglycol (R04881, EC 2.1.1.6). Catalysed by catechol O-methyltransferase: COMT, 139017303.

## Modules complete in this genome
  Thyroid hormone biosynthesis, tyrosine => triiodothyronine/thyroxine (M00043)
  Catecholamine biosynthesis, tyrosine => dopamine => noradrenaline => adrenaline (M00042)
